# Chryseobacterium taklimakanense NCTC13490

Carbohydrate-active enzymes of this genome, by CAZy family (locus or protein name [GenBank protein]).
Taxonomy ID: 536441
Lineage: cellular organisms; Bacteria; Pseudomonadati; FCB group; Bacteroidota/Chlorobiota group; Bacteroidota; Flavobacteriia; Flavobacteriales; Weeksellaceae; Chryseobacterium group; Chryseobacterium
Glycoside Hydrolases (GH) in 22 proteins; GlycosylTransferases (GT) in 50 proteins; Carbohydrate Esterases (CE) in 2 proteins; Carbohydrate-Binding Modules (CBM) in 5 proteins

GH1 (1): SAMEA4412677_00288 [SNV34252.1]
GH3 (2): SAMEA4412677_00771 (BglX) [SNV38316.1]; SAMEA4412677_01135 (YbbD) [SNV42745.1]
GH13 (6): SAMEA4412677_01146 (AmyS) [SNV42800.1]; SAMEA4412677_00978 (Amyb_2) [SNV41830.1]; SAMEA4412677_02659 [SNV51285.1]; SAMEA4412677_02307 (AmyP) [SNV50233.1]; SAMEA4412677_02541 (MalS) [SNV50931.1]; SAMEA4412677_00582 (Amyb_1) [SNV36814.1]
GH19 (2): SAMEA4412677_00121 [SNV32226.1]; SAMEA4412677_00118 [SNV32205.1]
GH23 (1): SAMEA4412677_00356 (MltD) [SNV34784.1]
GH25 (1): SAMEA4412677_02304 (LyC) [SNV50224.1]
GH73+CBM50+CBM50 (1): SAMEA4412677_01002 (LytG) [SNV41963.1]
GH97 (1): SAMEA4412677_02656 [SNV51279.1]
GH144 (2): SAMEA4412677_00774 [SNV38339.1]; SAMEA4412677_00773 [SNV38332.1]
GH171 (1): SAMEA4412677_00902 [SNV41315.1]
GHnc (2): SAMEA4412677_01954 [SNV48643.1]; SAMEA4412677_00114 [SNV32172.1]
GT1 (1): SAMEA4412677_01243 [SNV43348.1]
GT2 (19): SAMEA4412677_02535 (Pgac_2) [SNV50914.1]; SAMEA4412677_01318 (Kfoc_3) [SNV43805.1]; SAMEA4412677_01831 [SNV47948.1]; SAMEA4412677_01830 (Kfoc_6) [SNV47943.1]; SAMEA4412677_01826 (Kfoc_5) [SNV47921.1]; SAMEA4412677_00580 [SNV36795.1]; SAMEA4412677_01377 (Hyad_1) [SNV44251.1]; SAMEA4412677_01829 [SNV47938.1]; SAMEA4412677_00805 (Pgac_1) [SNV40659.1]; SAMEA4412677_01820 (Hyad_2) [SNV47883.1]; SAMEA4412677_01087 (Kfoc_1) [SNV42436.1]; SAMEA4412677_01559 [SNV45976.1]; SAMEA4412677_01714 (Arnc_2) [SNV47275.1]; SAMEA4412677_00514 (Arnc_1) [SNV36274.1]; SAMEA4412677_01815 (Kfoc_4) [SNV47862.1]; SAMEA4412677_01832 (Hyad_3) [SNV47953.1]; SAMEA4412677_02037 (Arnc_3) [SNV49042.1]; SAMEA4412677_02443 (WbbL) [SNV50653.1]; SAMEA4412677_01293 (Kfoc_2) [SNV43675.1]
GT4 (12): SAMEA4412677_01426 [SNV44720.1]; SAMEA4412677_01078 [SNV42387.1]; SAMEA4412677_01556 [SNV45952.1]; SAMEA4412677_01317 (TagE) [SNV43801.1]; SAMEA4412677_01810 (Pimb_2) [SNV47836.1]; SAMEA4412677_01812 (Pimb_3) [SNV47846.1]; SAMEA4412677_00139 (MshA) [SNV32454.1]; SAMEA4412677_01136 [SNV42752.1]; SAMEA4412677_00290 [SNV34292.1]; SAMEA4412677_01828 [SNV47933.1]; SAMEA4412677_00012 (MfpsA) [SNV31296.1]; SAMEA4412677_01088 (Pimb_1) [SNV42443.1]
GT5 (2): SAMEA4412677_02397 (Glga1) (fragment) [SNV50519.1]; SAMEA4412677_00591 (GlgA) [SNV36878.1]
GT9 (1): SAMEA4412677_00138 [SNV32444.1]
GT19 (2): SAMEA4412677_01275 (Lpxb_1) [SNV43562.1]; SAMEA4412677_02207 (Lpxb_2) [SNV49777.1]
GT28 (1): SAMEA4412677_01685 (MurG) [SNV47128.1]
GT30 (1): SAMEA4412677_01294 (WaaA) [SNV43681.1]
GT32 (1): SAMEA4412677_00581 [SNV36805.1]
GT35 (1): SAMEA4412677_02386 [SNV50496.1]
GT51 (2): SAMEA4412677_00813 (PbpD) [SNV40714.1]; SAMEA4412677_01494 (MrcA) [SNV45199.1]
GT119 (2): SAMEA4412677_01706 (MrdB) [SNV47235.1]; SAMEA4412677_01684 (FtsW) [SNV47122.1]
GT122 (1): SAMEA4412677_01376 [SNV44244.1]
GT133 (1): SAMEA4412677_01089 [SNV42449.1]
GTnc (3): SAMEA4412677_02528 [SNV50900.1]; SAMEA4412677_01816 (WecF) [SNV47866.1]; SAMEA4412677_00899 [SNV41294.1]
CE11 (1): SAMEA4412677_01060 (LpxC) [SNV42278.1]
CE14 (1): SAMEA4412677_01284 [SNV43616.1]
CBM20+CBM20+GH77 (1): SAMEA4412677_01246 (MalQ) [SNV43371.1]
CBM48+GH13 (1): SAMEA4412677_00592 (GlgB) [SNV36885.1]
CBM50 (1): SAMEA4412677_02641 (YgaU) [SNV51232.1]
CBM50+CBM50+CBM50+CBM50 (1): SAMEA4412677_01851 [SNV48102.1]